Biotin biosynthesis in Trichocoleus desertorum NBK24

Genome GCF_030409055.1 (Cyanobacteriota); 6 of 8 orthologous groups present.

- UbiE, Ubiquinone/menaquinone biosynthesis C-methylase UbiE/MenG (COG2226): PH595_RS01045 (WP_290225661.1, 303 aa), PH595_RS02205 (WP_290226109.1, 321 aa), PH595_RS02370 (WP_290226173.1, 1605 aa), PH595_RS03095 (WP_290226437.1, 308 aa), PH595_RS03110 (WP_290226441.1, 256 aa), PH595_RS04555 (WP_290226761.1, 381 aa), PH595_RS05915 (WP_290227075.1, 249 aa), PH595_RS08545 (WP_315870984.1, 261 aa), PH595_RS09370 (WP_290227820.1, 268 aa), PH595_RS09965 (WP_290227956.1, 317 aa), PH595_RS10250 (WP_290228019.1, 218 aa), PH595_RS11410 (WP_290228236.1, 352 aa), PH595_RS12920 (WP_290221152.1, 214 aa), PH595_RS13300 (WP_290221339.1, 268 aa), PH595_RS13335 (WP_290221356.1, 263 aa), PH595_RS13345 (WP_290221360.1, 215 aa), PH595_RS13475 (WP_290221399.1, 255 aa), PH595_RS13815 (WP_290221499.1, 266 aa), PH595_RS16340 (WP_290222208.1, 212 aa), PH595_RS19255 (WP_290223214.1, 205 aa), PH595_RS24590 (WP_315871126.1, 226 aa)
- CypX, Cytochrome P450 (COG2124; EC 1.14.14.46): PH595_RS00850 (WP_290225585.1, 448 aa), PH595_RS20365 (WP_290223629.1, 447 aa), PH595_RS24795 (WP_290225198.1, 447 aa)
  a C2-C8-saturated long-chain fatty acyl-[ACP] + 2 reduced [flavodoxin] + 3 O2 = 6-carboxyhexanoyl-[ACP] + a fatty aldehyde + 2 oxidized [flavodoxin] + 3 H2O + 3 H(+)
- BioF, 7-keto-8-aminopelargonate synthetase (COG0156; EC 2.3.1.47): PH595_RS01170 (WP_290225710.1, 394 aa), PH595_RS08015 (WP_290227531.1, 397 aa), PH595_RS12405 (WP_290220880.1, 426 aa)
  6-carboxyhexanoyl-[ACP] + L-alanine + H(+) = (8S)-8-amino-7-oxononanoate + holo-[ACP] + CO2
- BioD, Dethiobiotin synthetase (COG0132; EC 6.3.3.3): PH595_RS22680 (WP_290224421.1, 238 aa)
  (7R,8S)-7,8-diammoniononanoate + CO2 + ATP = (4R,5S)-dethiobiotin + ADP + phosphate + 3 H(+)
- BioB, Biotin synthase (COG0502; EC 2.8.1.6): PH595_RS24910 (WP_315871127.1, 326 aa)
  (4R,5S)-dethiobiotin + (sulfur carrier)-SH + 2 reduced [2Fe-2S]-[ferredoxin] + 2 S-adenosyl-L-methionine = (sulfur carrier)-H + biotin + 2 5'-deoxyadenosine + 2 L-methionine + 2 oxidized [2Fe-2S]-[ferredoxin]
- BirA2, Biotin-protein ligase (COG0340; EC 6.3.4.15): PH595_RS05085 (WP_290226877.1, 275 aa)
  biotin + L-lysyl-[protein] + ATP = N(6)-biotinyl-L-lysyl-[protein] + AMP + diphosphate + H(+)
Not found in this genome: BioW (COG1424), BioA (COG0161)
